Histidine biosynthesis in Euzebya pacifica DY32-46

Genome GCF_003344865.1 (Actinomycetota); 10 of 11 orthologous groups present.

- PrsA, Phosphoribosylpyrophosphate synthetase (COG0462; EC 2.7.6.1): DVS28_RS19445 (WP_114594283.1, 323 aa)
  D-ribose 5-phosphate + ATP = 5-phospho-alpha-D-ribose 1-diphosphate + AMP + H(+)
- HisG, ATP phosphoribosyltransferase (COG0040; EC 2.4.2.17): DVS28_RS04890 (WP_114590464.1, 291 aa)
  1-(5-phospho-beta-D-ribosyl)-ATP + diphosphate = 5-phospho-alpha-D-ribose 1-diphosphate + ATP
- HisI2, Phosphoribosyl-ATP pyrophosphohydrolase (COG0140; EC 3.6.1.31): DVS28_RS04885 (WP_114590463.1, 99 aa)
  1-(5-phospho-beta-D-ribosyl)-ATP + H2O = 1-(5-phospho-beta-D-ribosyl)-5'-AMP + diphosphate + H(+)
- HisI1, Phosphoribosyl-AMP cyclohydrolase (COG0139; EC 3.5.4.19): DVS28_RS14065 (WP_114592010.1, 113 aa)
  1-(5-phospho-beta-D-ribosyl)-5'-AMP + H2O = 1-(5-phospho-beta-D-ribosyl)-5-[(5-phospho-beta-D-ribosylamino)methylideneamino]imidazole-4-carboxamide
- HisA, Phosphoribosylformimino-5-aminoimidazole carboxamide ribonucleotide (ProFAR) isomerase (COG0106; EC 5.3.1.16): DVS28_RS29220 (WP_114592021.1, 241 aa)
  1-(5-phospho-beta-D-ribosyl)-5-[(5-phospho-beta-D-ribosylamino)methylideneamino]imidazole-4-carboxamide = 5-[(5-phospho-1-deoxy-D-ribulos-1-ylimino)methylamino]-1-(5-phospho-beta-D-ribosyl)imidazole-4-carboxamide
- HisF, Imidazole glycerol-phosphate, synthase subunit (COG0107; EC 4.3.2.10): DVS28_RS14120 (WP_245973543.1, 266 aa)
  5-[(5-phospho-1-deoxy-D-ribulos-1-ylimino)methylamino]-1-(5-phospho-beta-D-ribosyl)imidazole-4-carboxamide + L-glutamine = D-erythro-1-(imidazol-4-yl)glycerol 3-phosphate + 5-amino-1-(5-phospho-beta-D-ribosyl)imidazole-4-carboxamide + L-glutamate + H(+)
- HisH, Imidazole glycerol-phosphate synthase, glutamine amidotransferase subunit (COG0118; EC 4.3.2.10): DVS28_RS14130 (WP_216826036.1, 217 aa)
  5-[(5-phospho-1-deoxy-D-ribulos-1-ylimino)methylamino]-1-(5-phospho-beta-D-ribosyl)imidazole-4-carboxamide + L-glutamine = D-erythro-1-(imidazol-4-yl)glycerol 3-phosphate + 5-amino-1-(5-phospho-beta-D-ribosyl)imidazole-4-carboxamide + L-glutamate + H(+)
- HisB2, Imidazole glycerol-phosphate dehydratase (COG0131; EC 4.2.1.19): DVS28_RS14135 (WP_114592023.1, 196 aa)
  D-erythro-1-(imidazol-4-yl)glycerol 3-phosphate = 3-(imidazol-4-yl)-2-oxopropyl phosphate + H2O
- HIS2, Histidinol phosphatase, PHP family (COG1387; EC 3.1.3.15): DVS28_RS00875 (WP_164709753.1, 546 aa), DVS28_RS09120 (WP_114591174.1, 583 aa)
  L-histidinol phosphate + H2O = L-histidinol + phosphate
- HisD, Histidinol dehydrogenase (COG0141; EC 1.1.1.23): DVS28_RS14145 (WP_216826037.1, 449 aa)
  L-histidinol + 2 NAD(+) + H2O = L-histidine + 2 NADH + 3 H(+)
Not found in this genome: HisB1/GmhB (COG0241)
